TCA cycle in Halothermothrix orenii H 168

Genome GCF_000020485.1 (Clostridia); 6 of 16 orthologous groups present.

- AcnA, Aconitase A (COG1048; EC 4.2.1.3): HORE_RS10890 (WP_015923819.1, 781 aa)
  citrate = D-threo-isocitrate
- LeuB, Isocitrate dehydrogenase (COG0473; EC 1.1.1.42): HORE_RS04240 (WP_012635751.1, 331 aa), HORE_RS05700 (WP_012636028.1, 358 aa)
  D-threo-isocitrate + NADP(+) = 2-oxoglutarate + CO2 + NADPH
- SdhA, Succinate dehydrogenase, flavoprotein subunit (COG1053; EC 1.3.5.1): HORE_RS01175 (WP_012635171.1, 574 aa)
  a quinone + succinate = fumarate + a quinol
- TtdA, Fumarate hydratase class I, N-terminal domain (COG1951; EC 4.2.1.2): HORE_RS05285 (WP_012635946.1, 279 aa)
  (S)-malate = fumarate + H2O
- FumA, Fumarate hydratase class I, C-terminal domain (COG1838; EC 4.2.1.2): HORE_RS05290 (WP_226984198.1, 184 aa)
  (S)-malate = fumarate + H2O
- Mdh, Malate dehydrogenase (COG0039; EC 1.1.1.37): HORE_RS08415 (WP_012636546.1, 322 aa)
  (S)-malate + NAD(+) = oxaloacetate + NADH + H(+)
Not found in this genome: GltA (COG0372), AcnB (COG1049), Icd (COG0538), IcdM (COG2838), SucA (COG0567), SucD (COG0074), SucC (COG0045), SdhB/FrdB (COG0479), FumC (COG0114), AllD (COG2055)
